Glycolysis in Mycolicibacterium alvei

Class: Carbohydrate degradation. Proteins placed by automatic annotation (unreviewed entries).

Sub-pathway: D-glyceraldehyde 3-phosphate and glycerone phosphate from D-glucose
Step 2 of 4: glucose-6-phosphate isomerase (EC 5.3.1.9). Genes: pgi (MALV_45990, A0A6N4V0R6)
  alpha-D-glucose 6-phosphate = beta-D-fructose 6-phosphate [RHEA:11816]
Step 3 of 4: 6-phosphofructokinase (EC 2.7.1.11); tagatose-6-phosphate kinase (EC 2.7.1.144). Genes: pfkA (MALV_15900, A0A6N4URB8)
  beta-D-fructose 6-phosphate + ATP = beta-D-fructose 1,6-bisphosphate + ADP + H(+) [RHEA:16109]
  D-tagatofuranose 6-phosphate + ATP = D-tagatofuranose 1,6-bisphosphate + ADP + H(+) [RHEA:12420]
Step 4 of 4: fructose-bisphosphate aldolase (EC 4.1.2.13). Genes: fbaA (MALV_30030, A0A6N4UTZ4)
  beta-D-fructose 1,6-bisphosphate = D-glyceraldehyde 3-phosphate + dihydroxyacetone phosphate [RHEA:14729]

Sub-pathway: D-glyceraldehyde 3-phosphate from glycerone phosphate
Step 1 of 1: triose-phosphate isomerase (EC 5.3.1.1). Genes: tpiA (MALV_10440, A0A6N4UNA2)
  D-glyceraldehyde 3-phosphate = dihydroxyacetone phosphate [RHEA:18585]

Sub-pathway: pyruvate from D-glyceraldehyde 3-phosphate
Step 2 of 5: phosphoglycerate kinase (EC 2.7.2.3). Genes: pgk (MALV_10450, A0A6N4UM70)
  (2R)-3-phosphoglycerate + ATP = (2R)-3-phospho-glyceroyl phosphate + ADP [RHEA:14801]
Step 3 of 5: phosphoglycerate mutase (2,3-diphosphoglycerate-dependent) (EC 5.4.2.11); phosphoglycerate mutase (2,3-diphosphoglycerate-independent) (EC 5.4.2.12). Genes: gpmA (MALV_27510, A0A6N4URG3)
  (2R)-2-phosphoglycerate = (2R)-3-phosphoglycerate [RHEA:15901]
Step 4 of 5: phosphopyruvate hydratase (EC 4.2.1.11). Genes: eno (MALV_47290, A0A6N4V142)
  (2R)-2-phosphoglycerate = phosphoenolpyruvate + H2O [RHEA:10164]
Step 5 of 5: pyruvate kinase (EC 2.7.1.40). Genes: pyk (MALV_09140, A0A6N4UMY4)
  pyruvate + ATP = phosphoenolpyruvate + ADP + H(+) [RHEA:18157]

Not placed at a step:
Other members. Genes: MALV_07090 (A0A6N4UPM1)
